Organism: Trichoderma asperellum CBS 433.97. Proteins placed by automatic annotation (unreviewed entries).

Other members. Genes: M441DRAFT_277366 (A0A2T3YUW5), M441DRAFT_40588 (A0A2T3YV77), M441DRAFT_62010 (A0A2T3YVG1), M441DRAFT_72869 (A0A2T3YW77), M441DRAFT_147573 (A0A2T3YY58), M441DRAFT_148289 (A0A2T3YYL8), M441DRAFT_147236 (A0A2T3Z029), M441DRAFT_29553 (A0A2T3Z036), M441DRAFT_174332 (A0A2T3Z0V1), M441DRAFT_169350 (A0A2T3Z4Q4), M441DRAFT_47816 (A0A2T3Z534), M441DRAFT_141306 (A0A2T3Z6M2), M441DRAFT_193712 (A0A2T3Z7C2), M441DRAFT_58386 (A0A2T3Z813), M441DRAFT_68419 (A0A2T3Z9A3), M441DRAFT_129312 (A0A2T3ZLP7), M441DRAFT_75952 (A0A2T3ZQY1)

Pathway: glycosylphosphatidylinositol-anchor biosynthesis (glycolipid biosynthesis) in Trichoderma asperellum CBS 433.97.
